# Phytohormone action > abscisic acid > perception and signalling > receptor activities > cytoplasm-localized receptor complex > regulatory phosphatase component

Organism: Setaria viridis
Source: MapMan bin assignment (PLAZA 5.0)

Genes assigned to this bin (3):
- LOC117850737 (protein phosphatase 2C 53)
- LOC117858718 (probable protein phosphatase 2C 6)
- LOC117848581 (protein phosphatase 2C 50)

Identifier: 11.1.2.1.1.2
Parent bin: Phytohormone action > abscisic acid > perception and signalling > receptor activities > cytoplasm-localized receptor complex
